A KEGG organism pathway
Organism: Vespula pensylvanica (western yellowjacket) (Eukaryotes > Animals > Insects > Hymenoptera)
Projected from a reference pathway through KEGG orthologs, so not all of it need apply to this organism.

Reaction sequence 1:
(1) (6Z,9Z,12Z,15Z,18Z,21Z)-Tetracosahexaenoyl-CoA => (2E,6Z,9Z,12Z,15Z,18Z,21Z)-Tetracosaheptaenoyl-CoA. (6Z,9Z,12Z,15Z,18Z,21Z)-Tetracosahexaenoyl-CoA + Oxygen <=> (2E,6Z,9Z,12Z,15Z,18Z,21Z)-Tetracosaheptaenoyl-CoA + Hydrogen peroxide (R07934, EC 1.3.3.6). Catalysed by acyl-CoA oxidase: 122628829, 122633757.
(2) (2E,6Z,9Z,12Z,15Z,18Z,21Z)-Tetracosaheptaenoyl-CoA => (3R,6Z,9Z,12Z,15Z,18Z,21Z)-3-Hydroxytetracosahexaenoyl-CoA. (3R,6Z,9Z,12Z,15Z,18Z,21Z)-3-Hydroxytetracosahexaenoyl-CoA <=> (2E,6Z,9Z,12Z,15Z,18Z,21Z)-Tetracosaheptaenoyl-CoA + H2O (R07935, EC 4.2.1.119). Catalysed by (3R)-3-hydroxyacyl-CoA dehydrogenase / 3a,7a,12a-trihydroxy-5b-cholest-24-enoyl-CoA hydratase / enoyl-CoA hydratase 2: Mfe2 (122631462).
(3) (3R,6Z,9Z,12Z,15Z,18Z,21Z)-3-Hydroxytetracosahexaenoyl-CoA => (6Z,9Z,12Z,15Z,18Z,21Z)-3-Oxotetracosahexaenoyl-CoA. (3R,6Z,9Z,12Z,15Z,18Z,21Z)-3-Hydroxytetracosahexaenoyl-CoA + NAD+ <=> (6Z,9Z,12Z,15Z,18Z,21Z)-3-Oxotetracosahexaenoyl-CoA + NADH + H+ (R07936, EC 1.1.1.-). Catalysed by (3R)-3-hydroxyacyl-CoA dehydrogenase / 3a,7a,12a-trihydroxy-5b-cholest-24-enoyl-CoA hydratase / enoyl-CoA hydratase 2: Mfe2.
(4) (6Z,9Z,12Z,15Z,18Z,21Z)-3-Oxotetracosahexaenoyl-CoA => (4Z,7Z,10Z,13Z,16Z,19Z)-Docosahexaenoyl-CoA. (4Z,7Z,10Z,13Z,16Z,19Z)-Docosahexaenoyl-CoA + Acetyl-CoA <=> CoA + (6Z,9Z,12Z,15Z,18Z,21Z)-3-Oxotetracosahexaenoyl-CoA (R07937, EC 2.3.1.176). Catalysed by sterol carrier protein 2: ScpX (122631210).
(5) New starting compound: (6Z,9Z,12Z,15Z,18Z)-Tetracosapentaenoyl-CoA => (2E,6Z,9Z,12Z,15Z,18Z)-Tetracosahexaenoyl-CoA. (6Z,9Z,12Z,15Z,18Z)-Tetracosapentaenoyl-CoA + Oxygen <=> (2E,6Z,9Z,12Z,15Z,18Z)-Tetracosahexaenoyl-CoA + Hydrogen peroxide (R07950, EC 1.3.3.6). Catalysed by acyl-CoA oxidase: 122628829, 122633757.
(6) (2E,6Z,9Z,12Z,15Z,18Z)-Tetracosahexaenoyl-CoA => (3R,6Z,9Z,12Z,15Z,18Z)-3-Hydroxytetracosapentaenoyl-CoA. (3R,6Z,9Z,12Z,15Z,18Z)-3-Hydroxytetracosapentaenoyl-CoA <=> (2E,6Z,9Z,12Z,15Z,18Z)-Tetracosahexaenoyl-CoA + H2O (R07951, EC 4.2.1.119). Catalysed by (3R)-3-hydroxyacyl-CoA dehydrogenase / 3a,7a,12a-trihydroxy-5b-cholest-24-enoyl-CoA hydratase / enoyl-CoA hydratase 2: Mfe2.
(7) (3R,6Z,9Z,12Z,15Z,18Z)-3-Hydroxytetracosapentaenoyl-CoA => (6Z,9Z,12Z,15Z,18Z)-3-Oxotetracosapentaenoyl-CoA. (3R,6Z,9Z,12Z,15Z,18Z)-3-Hydroxytetracosapentaenoyl-CoA + NAD+ <=> (6Z,9Z,12Z,15Z,18Z)-3-Oxotetracosapentaenoyl-CoA + NADH + H+ (R07952, EC 1.1.1.-). Catalysed by (3R)-3-hydroxyacyl-CoA dehydrogenase / 3a,7a,12a-trihydroxy-5b-cholest-24-enoyl-CoA hydratase / enoyl-CoA hydratase 2: Mfe2.
(8) (6Z,9Z,12Z,15Z,18Z)-3-Oxotetracosapentaenoyl-CoA => (4Z,7Z,10Z,13Z,16Z)-Docosapentaenoyl-CoA. (4Z,7Z,10Z,13Z,16Z)-Docosapentaenoyl-CoA + Acetyl-CoA <=> CoA + (6Z,9Z,12Z,15Z,18Z)-3-Oxotetracosapentaenoyl-CoA (R07953, EC 2.3.1.176). Catalysed by sterol carrier protein 2: ScpX.

Further reactions:
- Palmitoyl-CoA => 3-Oxostearoyl-CoA + CO2 + CoA. Malonyl-CoA + Palmitoyl-CoA <=> 3-Oxostearoyl-CoA + CoA + CO2 (R07758, EC 2.3.1.199). Catalysed by elongation of very long chain fatty acids protein 6: Baldspot (122633019).
- 3-Oxostearoyl-CoA + NADPH + H+ => NADP+ + 3-Hydroxyoctadecanoyl-CoA. 3-Oxostearoyl-CoA + NADPH + H+ <=> 3-Hydroxyoctadecanoyl-CoA + NADP+ (R07759, EC 1.1.1.330). Catalysed by 17beta-estradiol 17-dehydrogenase / very-long-chain 3-oxoacyl-CoA reductase: 122627032, 122627033, 122632108, 122637536.
- 3-Hydroxyoctadecanoyl-CoA => (2E)-Octadecenoyl-CoA. 3-Hydroxyoctadecanoyl-CoA <=> (2E)-Octadecenoyl-CoA + H2O (R07760, EC 4.2.1.134). Catalysed by very-long-chain (3R)-3-hydroxyacyl-CoA dehydratase: Hacd1 (122631637), Hacd2 (122634508).
- NADPH + H+ + (2E)-Octadecenoyl-CoA => Stearoyl-CoA. (2E)-Octadecenoyl-CoA + NADPH + H+ <=> Stearoyl-CoA + NADP+ (R07761, EC 1.3.1.93). Catalysed by very-long-chain enoyl-CoA reductase: Sc2 (122636487).
- Stearoyl-CoA => Oleoyl-CoA. Stearoyl-CoA + 2 Ferrocytochrome b5 + Oxygen + 2 H+ <=> Oleoyl-CoA + 2 Ferricytochrome b5 + 2 H2O (R02222, EC 1.14.19.1). Catalysed by stearoyl-CoA desaturase (Delta-9 desaturase): 122632015, 122632016, 122632017, 122632040, 122632041.
- Palmitoyl-CoA => Palmitoleoyl-CoA. Palmitoyl-CoA + 2 Ferrocytochrome b5 + Oxygen + 2 H+ <=> Palmitoleoyl-CoA + 2 Ferricytochrome b5 + 2 H2O (R12173, EC 1.14.19.1). Catalysed by stearoyl-CoA desaturase (Delta-9 desaturase): 122632015, 122632016, 122632017, 122632040, 122632041.

Other genes on the map:
- 122627503: elongation of very long chain fatty acids protein 4-like [K10249; EC 2.3.1.199]
- 122638215: elongation of very long chain fatty acids protein AAEL008004-like isoform X1 [K10250; EC 2.3.1.199]
- 122638217: elongation of very long chain fatty acids protein-like [K10250; EC 2.3.1.199]
- 122638218: elongation of very long chain fatty acids protein AAEL008004-like isoform X1 [K10250; EC 2.3.1.199]

Name of this pathway: Biosynthesis of unsaturated fatty acids - Vespula pensylvanica (western yellowjacket)
KEGG pathway vps01040
Class: Metabolism > Lipid metabolism

Modules complete in this genome:
- Fatty acid elongation in endoplasmic reticulum (M00415)
- beta-Oxidation, peroxisome, VLCFA (M00861)
